A KEGG organism pathway
Organism: Salinicoccus bachuensis (Prokaryotes > Bacteria > Bacilli > Salinicoccus)
Derived from the reference map by orthology, which does not show that the pathway is active here.
Only part of this genome's gene assignments is listed here.

Reactions
  4-Methylbenzyl alcohol => p-Tolualdehyde. 4-Methylbenzyl alcohol + NAD+ <=> p-Tolualdehyde + NADH + H+ (R05282, EC 1.1.1.90). Catalysed by aryl-alcohol dehydrogenase: RQP18_11905.
  2-Methylbenzyl alcohol => 2-Methylbenzaldehyde. 2-Methylbenzyl alcohol + NAD+ <=> 2-Methylbenzaldehyde + NADH + H+ (R05348, EC 1.1.1.90). Catalysed by aryl-alcohol dehydrogenase: RQP18_11905.
  3-Methylbenzyl alcohol => 3-Methylbenzaldehyde. 3-Methylbenzyl alcohol + NAD+ <=> 3-Methylbenzaldehyde + NADH + H+ (R05347, EC 1.1.1.90). Catalysed by aryl-alcohol dehydrogenase: RQP18_11905.
  4-Hydroxy-2-oxopentanoate => Pyruvate + Acetaldehyde. Acetaldehyde + Pyruvate <=> 4-Hydroxy-2-oxopentanoate (R00750, EC 4.1.3.39). Catalysed by 4-hydroxy 2-oxovalerate aldolase: dmpG (RQP18_11335).
  Acetaldehyde <=> Acetyl-CoA. Acetaldehyde + CoA + NAD+ <=> Acetyl-CoA + NADH + H+ (R00228, EC 1.2.1.10). Catalysed by acetaldehyde/propanal dehydrogenase: RQP18_11340.
  Propanal <=> Propanoyl-CoA. Propanal + NAD+ + CoA <=> Propanoyl-CoA + NADH + H+ (R09097, EC 1.2.1.87). Catalysed by acetaldehyde/propanal dehydrogenase: RQP18_11340.

The pathway described above: Xylene degradation - Salinicoccus bachuensis
KEGG pathway sbah00622
Class: Metabolism > Xenobiotics biodegradation and metabolism
